L-homocysteine biosynthesis in Nocardia transvalensis

Class: Amino-acid biosynthesis. Proteins placed by automatic annotation (unreviewed entries).

Sub-pathway: L-homocysteine from S-adenosyl-L-homocysteine
Step 1 of 1: adenosylhomocysteinase (EC 3.13.2.1). Genes: ahcY (BJY24_001207, A0A7W9PAF8)
  S-adenosyl-L-homocysteine + H2O = L-homocysteine + adenosine [RHEA:21708]
